Pathway: Methane metabolism - Neisseria meningitidis M01-240355 (serogroup B)
KEGG pathway nms00680
Organism: Neisseria meningitidis M01-240355 (serogroup B) (Prokaryotes > Bacteria > Betaproteobacteria > Neisseria)
The steps and any description are KEGG's general ones. This genome's genes are matched to them by orthology.
Class: Metabolism > Energy metabolism

Serine biosynthesis, glycerate-3P => serine (module M00020, partly present)
1. 3-Phospho-D-glycerate => 3-Phosphonooxypyruvate. Reaction R01513. No gene is listed for this step.
2. 3-Phosphonooxypyruvate => O-Phospho-L-serine. O-Phospho-L-serine + 2-Oxoglutarate <=> 3-Phosphonooxypyruvate + L-Glutamate (R04173, EC 2.6.1.52). Catalysed by phosphoserine aminotransferase: serC (NMBM01240355_1559).
3. O-Phospho-L-serine => L-Serine. O-Phospho-L-serine + H2O <=> L-Serine + Orthophosphate (R00582, EC 3.1.3.3). Catalysed by phosphoserine phosphatase: serB (NMBM01240355_0976).

Formaldehyde assimilation, xylulose monophosphate pathway (module M00344, partly present)
1. Formaldehyde => Glycerone. Reaction R01440. No gene is listed for this step.
2. Glycerone => Glycerone phosphate. Reaction R01011. No gene is listed for this step.
3. Glycerone phosphate <=> D-Fructose 1,6-bisphosphate. D-Fructose 1,6-bisphosphate <=> Glycerone phosphate + D-Glyceraldehyde 3-phosphate (R01068, EC 4.1.2.13). Catalysed by fructose-bisphosphate aldolase, class II: fba (NMBM01240355_1799).
4. D-Fructose 1,6-bisphosphate => D-Fructose 6-phosphate. D-Fructose 1,6-bisphosphate + H2O <=> D-Fructose 6-phosphate + Orthophosphate (R00762, EC 3.1.3.11). Catalysed by fructose-1,6-bisphosphatase I: NMBM01240355_1030.

Further reactions
- Glycine => L-Serine. 5,10-Methylenetetrahydrofolate + Glycine + H2O <=> Tetrahydrofolate + L-Serine (R00945, EC 2.1.2.1). Catalysed by glycine hydroxymethyltransferase: NMBM01240355_1027.
- Hydroxypyruvate => D-Glycerate. D-Glycerate + NAD+ <=> Hydroxypyruvate + NADH + H+ (R01388, EC 1.1.1.29). Catalysed by glycerate dehydrogenase: NMBM01240355_0032.
- 2-Phospho-D-glycerate <=> Phosphoenolpyruvate. 2-Phospho-D-glycerate <=> Phosphoenolpyruvate + H2O (R00658, EC 4.2.1.11). Catalysed by enolase 1/2/3: eno (NMBM01240355_1227).
- Phosphoenolpyruvate => Oxaloacetate. Orthophosphate + Oxaloacetate <=> H2O + Phosphoenolpyruvate + CO2 (R00345, EC 4.1.1.31). Catalysed by phosphoenolpyruvate carboxylase: NMBM01240355_1996.
- Acetate <=> Acetyl phosphate. ATP + Acetate <=> ADP + Acetyl phosphate (R00315, EC 2.7.2.1). Catalysed by acetate kinase: NMBM01240355_0444, NMBM01240355_1440.
- Acetyl phosphate <=> Acetyl-CoA. Acetyl-CoA + Orthophosphate <=> CoA + Acetyl phosphate (R00230, EC 2.3.1.8). Catalysed by phosphate acetyltransferase: pta (NMBM01240355_0633).
- L-Serine => 5,10-Methylenetetrahydromethanopterin. L-Serine + 5,6,7,8-Tetrahydromethanopterin <=> 5,10-Methylenetetrahydromethanopterin + Glycine + H2O (R09099, EC 2.1.2.1). Catalysed by glycine hydroxymethyltransferase: NMBM01240355_1027.
- 2-Phospho-D-glycerate <=> 3-Phospho-D-glycerate (R01518, EC 5.4.2.11). Catalysed by 2,3-bisphosphoglycerate-dependent phosphoglycerate mutase: NMBM01240355_1532.
- Pyruvate => Phosphoenolpyruvate. ATP + Pyruvate + H2O <=> AMP + Phosphoenolpyruvate + Orthophosphate (R00199, EC 2.7.9.2). Catalysed by pyruvate, water dikinase: ppsA (NMBM01240355_0620).
- S-(Hydroxymethyl)glutathione => S-Formylglutathione. S-(Hydroxymethyl)glutathione + NAD+ <=> S-Formylglutathione + NADH + H+ (R06983, EC 1.1.1.284). Catalysed by S-(hydroxymethyl)glutathione dehydrogenase / alcohol dehydrogenase: NMBM01240355_1244.
- S-Formylglutathione => Formate. S-Formylglutathione + H2O <=> Formate + Glutathione (R00527, EC 3.1.2.12). Catalysed by S-formylglutathione hydrolase: fghA (NMBM01240355_1245).
